A KEGG organism pathway
Organism: Pteropus vampyrus (large flying fox) (Eukaryotes > Animals > Mammals > Chiroptera)
Derived from the reference map by orthology, which does not show that the pathway is active here.

Reaction sequence 1:
1) (Gal)2 (GlcA)1 (Xyl)1 (Ser)1 => (Gal)2 (GalNAc)1 (GlcA)1 (Xyl)1 (Ser)1. UDP-N-acetyl-D-galactosamine + G00157 <=> UDP + G00158 (R05929, EC 2.4.1.174). Catalysed by chondroitin sulfate N-acetylgalactosaminyltransferase 1/2: CSGALNACT1 (105300712), CSGALNACT2 (105309192).
2) (Gal)2 (GalNAc)1 (GlcA)1 (Xyl)1 (Ser)1 => (Gal)2 (GalNAc)1 (GlcA)2 (Xyl)1 (Ser)1. UDP-D-glucuronate + G00158 <=> UDP + G00159 (R05931, EC 2.4.1.226). Catalysed by chondroitin polymerizing factor: CHPF (105291029); chondroitin polymerizing factor 2: CHPF2 (105303761); chondroitin sulfate synthase: CHSY3 (105293640), CHSY1 (105307888).
3) (Gal)2 (GalNAc)1 (GlcA)2 (Xyl)1 (Ser)1 => (Gal)2 (GalNAc)2 (GlcA)2 (Xyl)1 (Ser)1. UDP-N-acetyl-D-galactosamine + G00159 <=> UDP + G00160 (R05932, EC 2.4.1.175). Catalysed by chondroitin polymerizing factor: CHPF; chondroitin sulfate synthase: CHSY3, CHSY1.

Reaction sequence 2 (genes listed for only part of it):
1) [Protein]-L-serine => (Xyl)1 (Ser)1. UDP-D-xylose + [Protein]-L-serine <=> UDP + G00154 (R05925, EC 2.4.2.26). Catalysed by protein xylosyltransferase: XYLT2 (105295404), XYLT1 (105306026).
2) (Xyl)1 (Ser)1 => (Gal)1 (Xyl)1 (Ser)1. UDP-D-galactose + G00154 <=> UDP + G00155 (R05926, EC 2.4.1.133). Catalysed by xylosylprotein 4-beta-galactosyltransferase: B4GALT7 (105293497).
3) (Gal)1 (Xyl)1 (Ser)1 => (Gal)2 (Xyl)1 (Ser)1. Reaction R05927. No gene is listed for this step.
4) (Gal)2 (Xyl)1 (Ser)1 => (Gal)2 (GlcA)1 (Xyl)1 (Ser)1. UDP-D-glucuronate + G00156 <=> UDP + G00157 (R05928, EC 2.4.1.135). Catalysed by galactosylgalactosylxylosylprotein 3-beta-glucuronosyltransferase 3: B3GAT3 (105297798).

Further reactions:
  Chondroitin <=> Dermatan (R04104, EC 5.1.3.19). Catalysed by chondroitin-glucuronate 5-epimerase: DSE (105295255), DSEL (105296103).

Other genes on the map:
  CHST11 (105288287): carbohydrate sulfotransferase 11 [K01017; EC 2.8.2.5]
  CHST14 (105288634): carbohydrate sulfotransferase 14 [K08105; EC 2.8.2.35]
  CHST3 (105288826): carbohydrate sulfotransferase 3 [K01020; EC 2.8.2.17]
  UST (105289503): uronyl 2-sulfotransferase [K03193; EC 2.8.2.-]
  CHST15 (105295696): carbohydrate sulfotransferase 15 [K08106; EC 2.8.2.33]
  CHST13 (105302828): carbohydrate sulfotransferase 13 [K07779; EC 2.8.2.5]
  CHST12 (105304453): carbohydrate sulfotransferase 12 [K04742; EC 2.8.2.5]
  CHST7 (105305444): carbohydrate sulfotransferase 7 [K04743; EC 2.8.2.17]

Compounds on the reference map, across all species:
3'-Phosphoadenylyl sulfate; Adenosine 3',5'-bisphosphate; Chondroitin; Dermatan; [Protein]-L-serine; (Xyl)1 (Ser)1; (Gal)1 (Xyl)1 (Ser)1; (Gal)2 (Xyl)1 (Ser)1; (Gal)2 (GlcA)1 (Xyl)1 (Ser)1; (Gal)2 (GalNAc)1 (GlcA)1 (Xyl)1 (Ser)1; (Gal)2 (GalNAc)1 (GlcA)2 (Xyl)1 (Ser)1; (Gal)2 (GalNAc)2 (GlcA)2 (Xyl)1 (Ser)1

The pathway described above: Glycosaminoglycan biosynthesis - chondroitin sulfate / dermatan sulfate - Pteropus vampyrus (large flying fox)
KEGG pathway pvp00532
Class: Metabolism > Glycan biosynthesis and metabolism

Glycosaminoglycans (GAGs) are linear polysaccharide chains consisting of repeating disaccharide units and form proteglycans by covalently attaching to their core proteins. Chondroitin sulfate (CS) is a glycosaminoglycan with the disaccharide unit of beta-D-galactosamine (GalNAc) and beta-D-glucuronic acid (GlcA), and often modified with ester-linked sulfate at certain positions. Dermatan sulfate (DS) is a modified form of CS, in which a portion of D-glucuronate residues is epimerized to L-iduronates (IdoA). CS and DS are linked to serine residues in core proteins via a linkage tetrasaccharide formed by the transfer of xylose and three more residues. The assembly process of CS is initiated by transferring GalNAc residue to the linkage tetrasaccharide. The polymerization is catalyzed by bifunctional enzymes (chondroitin synthases) possessing both beta 1,3 glucuronosyltransferase and beta 1,4 N-acetylgalactosaminyltransferase activities. Chondroitin polymerization also requires the action of the chondroitin polymerizing factor. There are various O-sulfation patterns in CS and DS, where 4-O sulfation and 6-O sulfation of GalNAc and 2-O-sulfation of the uronic acids (GlcA / IdoA) are mainly found.

Modules complete in this genome:
  Glycosaminoglycan biosynthesis, chondroitin sulfate backbone (M00058)

Related pathways:
  Glycosaminoglycan degradation
